Organism: Paenirhodobacter enshiensis. Proteins placed by automatic annotation (unreviewed entries).

Sub-pathway: UDP-N-acetyl-alpha-D-glucosamine from N-acetyl-alpha-D-glucosamine 1-phosphate
Step 1 of 1: UDP-N-acetylglucosamine diphosphorylase (EC 2.7.7.23); glucosamine-1-phosphate N-acetyltransferase (EC 2.3.1.157). Genes: glmU (CG50_16080, A0A086XZS6)
  N-acetyl-alpha-D-glucosamine 1-phosphate + UTP + H(+) = UDP-N-acetyl-alpha-D-glucosamine + diphosphate [RHEA:13509]
  alpha-D-glucosamine 1-phosphate + acetyl-CoA = N-acetyl-alpha-D-glucosamine 1-phosphate + CoA + H(+) [RHEA:13725]

Pathway: UDP-N-acetyl-alpha-D-glucosamine biosynthesis (nucleotide-sugar biosynthesis) in Paenirhodobacter enshiensis.
